Organism: Parasphingorhabdus marina DSM 22363. Proteins placed by automatic annotation (unreviewed entries).

Sub-pathway: acetoacetate and fumarate from L-phenylalanine
Step 1 of 6: phenylalanine 4-monooxygenase (EC 1.14.16.1). Genes: SAMN02745824_2092 (A0A1N6EUB3)
  (6R)-L-erythro-5,6,7,8-tetrahydrobiopterin + L-phenylalanine + O2 = (4aS,6R)-4a-hydroxy-L-erythro-5,6,7,8-tetrahydrobiopterin + L-tyrosine [RHEA:20273]

Pathway: L-phenylalanine degradation (amino-acid degradation) in Parasphingorhabdus marina DSM 22363.
